AGORA2 Bacillus endophyticus 2102: Purine catabolism
Organism: Bacillus endophyticus 2102
15 reactions and 18 genes.

1. 5aizc decarboxylase (5AIZCDC), EC 4.1.1.21
   5-amino-1-(5-phospho-D-ribosyl)imidazole-4-carboxylate + H+ => 5-amino-1-(5-phospho-D-ribosyl)imidazole + CO2  (cytosol)
   Genes: (g.25385.CDS.4297 and g.25385.CDS.4300) or g.25385.CDS.4297 or g.25385.CDS.4300
   MetaNetX MNXR81638

2. adenosine hydrolase (ADNUC), EC 3.2.2.8
   Adenosine + H2O => Adenine + D-ribose  (cytosol)
   Genes: g.25385.CDS.3975 or g.25385.CDS.3513
   MetaNetX MNXR68287

3. Purine-Nucleoside Phosphorylase (Deoxyadenosine) (PUNP2), EC 2.4.2.1
   2-deoxyadenosine + phosphate <=> 2-Deoxy-D-ribose 1-phosphate + Adenine  (cytosol)
   Genes: g.25385.CDS.1674 or g.25385.CDS.4486 or g.25385.CDS.2133
   Rhea 27745; KEGG R02557; MetaNetX MNXR103344

4. Purine-Nucleoside Phosphorylase (Deoxyguanosine) (PUNP4), EC 2.4.2.1, 2.4.2.4
   Deoxyguanosine + phosphate <=> 2-Deoxy-D-ribose 1-phosphate + Guanine  (cytosol)
   Genes: g.25385.CDS.1674 or g.25385.CDS.4486 or g.25385.CDS.2133
   Rhea 27741; KEGG R01969; MetaNetX MNXR103346

5. Purine-Nucleoside Phosphorylase (Deoxyinosine) (PUNP6), EC 2.4.2.1, 2.4.2.4
   Deoxyinosine + phosphate <=> 2-Deoxy-D-ribose 1-phosphate + Hypoxanthine  (cytosol)
   Genes: g.25385.CDS.4486 or g.25385.CDS.2133 or g.25385.CDS.1674
   Rhea 27753; KEGG R02748; MetaNetX MNXR103348

6. Purine-Nucleoside Phosphorylase (Inosine) (PUNP5), EC 2.4.2.1, 2.4.2.15
   Inosine + phosphate <=> Hypoxanthine + alpha-D-Ribose 1-phosphate  (cytosol)
   Genes: g.25385.CDS.1674 or g.25385.CDS.4486 or g.25385.CDS.2133
   Rhea 27649; KEGG R01863; MetaNetX MNXR103347

7. Purine-Nucleoside Phosphorylase (Guanosine) (PUNP3), EC 2.4.2.1, 2.4.2.15
   Guanosine + phosphate <=> Guanine + alpha-D-Ribose 1-phosphate  (cytosol)
   Genes: g.25385.CDS.4486 or g.25385.CDS.2133 or g.25385.CDS.1674
   Rhea 13236; KEGG R02147; MetaNetX MNXR103345

8. Guanine Deaminase (GUAD), EC 3.5.4.3
   Guanine + H2O + H+ => Ammonium + Xanthine  (cytosol)
   Genes: g.25385.CDS.2132
   Rhea 14668; KEGG R01676; MetaNetX MNXR100464

9. xanthine phosphoribosyltransferase (XPPT), EC 2.4.2.22, 2.4.2.8
   5-Phospho-alpha-D-ribose 1-diphosphate + Xanthine => Diphosphate + Xanthosine 5-phosphate  (cytosol)
   Genes: 1196029.3.2651.peg
   KEGG R02142; MetaNetX MNXR105243

10. Xanthine:NAD+ Oxidoreductase (r0502), EC 1.17.1.4
   H2O + NAD+ + Xanthine => H+ + NADH + Urate  (cytosol)
   Genes: unknown gene and g.25385.CDS.4781 and g.25385.CDS.4416
   MetaNetX MNXR5348

11. urate[c]:oxygen oxidoreductase (URAOX), EC 1.7.3.3
   H2O + O2 + Urate => 5-Hydroxyisourate + Hydrogen peroxide  (cytosol)
   Genes: g.25385.CDS.4724 or g.25385.CDS.2049
   MetaNetX MNXR7357

12. allantoinase (ALLTN), EC 3.5.2.5
   Allantoin + H2O => allantoate + H+  (cytosol)
   Genes: g.25385.CDS.780
   MetaNetX MNXR81659

13. allantoate amidinohydrolase decarboxylating (ALLTAMH2), EC 3.5.3.9
   allantoate + H2O + 2 H+ => CO2 + Ammonium + Ureidoglycine  (cytosol)
   Genes: g.25385.CDS.449
   MetaNetX MNXR81780

14. Ureidoglycine aminohydrolase (URDGLYAH), EC 3.5.3.26
   H2O + Ureidoglycine <=> Ammonium + (-)-Ureidoglycolate  (cytosol)
   Genes: g.25385.CDS.449 or g.25385.CDS.26
   MetaNetX MNXR84385

15. 5-Nucleotidase (IMP) (NTD11), EC 3.1.3.5, 3.1.3.99
   H2O + IMP => Inosine + phosphate  (cytosol)
   Genes: g.25385.CDS.4003 or g.25385.CDS.2308
   Rhea 27721; KEGG R01126; MetaNetX MNXR102030